Organism: Komagataeibacter europaeus. Proteins placed by automatic annotation (unreviewed entries).

Sub-pathway: GMP from guanine
Step 1 of 1: hypoxanthine phosphoribosyltransferase (EC 2.4.2.8); xanthine phosphoribosyltransferase (EC 2.4.2.22). Genes: gpt (KOEU_35620, A0A0M0ECI2)
  IMP + diphosphate = hypoxanthine + 5-phospho-alpha-D-ribose 1-diphosphate [RHEA:17973]
  GMP + diphosphate = guanine + 5-phospho-alpha-D-ribose 1-diphosphate [RHEA:25424]
  XMP + diphosphate = xanthine + 5-phospho-alpha-D-ribose 1-diphosphate [RHEA:10800]

Pathway: GMP biosynthesis via salvage pathway (purine metabolism) in Komagataeibacter europaeus.
